Organism: Saccharicrinis carchari. Proteins placed by automatic annotation (unreviewed entries).

Sub-pathway: L-asparagine from L-aspartate (ammonia route)
Step 1 of 1: aspartate--ammonia ligase (EC 6.3.1.1). Genes: asnA (SAMN06265379_10312, A0A521CF87)
  L-aspartate + NH4(+) + ATP = L-asparagine + AMP + diphosphate + H(+) [RHEA:11372]

Pathway: L-asparagine biosynthesis (amino-acid biosynthesis) in Saccharicrinis carchari.
